Tetrahydrofolate biosynthesis in Flavobacterium faecale

Class: Cofactor biosynthesis. Proteins placed by automatic annotation (unreviewed entries).

Sub-pathway: 2-amino-4-hydroxy-6-hydroxymethyl-7,8-dihydropteridine diphosphate from 7,8-dihydroneopterin triphosphate
Step 3 of 4: dihydroneopterin aldolase (EC 4.1.2.25). Genes: FFWV33_04490 (A0A2S1LAT9)
  7,8-dihydroneopterin = 6-hydroxymethyl-7,8-dihydropterin + glycolaldehyde [RHEA:10540]

Sub-pathway: 7,8-dihydrofolate from 2-amino-4-hydroxy-6-hydroxymethyl-7,8-dihydropteridine diphosphate and 4-aminobenzoate
Step 1 of 2: dihydropteroate synthase (EC 2.5.1.15). Genes: FFWV33_12970 (A0A2S1LFD5)
  (7,8-dihydropterin-6-yl)methyl diphosphate + 4-aminobenzoate = 7,8-dihydropteroate + diphosphate [RHEA:19949]

Sub-pathway: 5,6,7,8-tetrahydrofolate from 7,8-dihydrofolate
Step 1 of 1: dihydrofolate reductase (EC 1.5.1.3). Genes: FFWV33_06655 (A0A2S1LBX7)
  (6S)-5,6,7,8-tetrahydrofolate + NADP(+) = 7,8-dihydrofolate + NADPH + H(+) [RHEA:15009]

Not placed at a step:
Other members. Genes: FFWV33_01475 (A0A2S1L978)
